Lanosterol biosynthesis in Saccharomycodes ludwigii

Class: Terpene metabolism. Proteins placed by automatic annotation (unreviewed entries).

Sub-pathway: lanosterol from farnesyl diphosphate
Step 1 of 3: squalene synthase (EC 2.5.1.21). Genes: SCODWIG_01773 (A0A376B5V2)
  2 (2E,6E)-farnesyl diphosphate + NADH + H(+) = squalene + 2 diphosphate + NAD(+) [RHEA:32299]
  2 (2E,6E)-farnesyl diphosphate + NADPH + H(+) = squalene + 2 diphosphate + NADP(+) [RHEA:32295]
Step 2 of 3: squalene monooxygenase (EC 1.14.14.17). Genes: SCODWIG_00581 (A0A376B3X3)
  squalene + reduced [NADPH--hemoprotein reductase] + O2 = (S)-2,3-epoxysqualene + oxidized [NADPH--hemoprotein reductase] + H2O + H(+) [RHEA:25282]
